Organism: Anaerospora hongkongensis. Proteins placed by automatic annotation (unreviewed entries).

Sub-pathway: L-leucine from 3-methyl-2-oxobutanoate
Step 1 of 4: 2-isopropylmalate synthase (EC 2.3.3.13). Genes: leuA (EV210_1286, A0A4R1PVC2)
  3-methyl-2-oxobutanoate + acetyl-CoA + H2O = (2S)-2-isopropylmalate + CoA + H(+) [RHEA:21524]
Step 2 of 4: 3-isopropylmalate dehydratase (EC 4.2.1.33). Genes: leuD (EV210_1284, A0A4R1PKD6), leuC (EV210_1285, A0A4R1PKD9), leuD (EV210_112134, A0A4R1PU87), leuC (EV210_112133, A0A4R1PU98), leuD (EV210_103312, A0A4R1Q2V1), leuD (EV210_103346, A0A4R1Q491), leuC (EV210_10171, A0A4R1Q5N8), leuC (EV210_103345, A0A4R1Q8X7), leuC (EV210_103311, A0A4R1QA62), leuD (EV210_10170, A0A4R1QAC5)
  (2R,3S)-3-isopropylmalate = (2S)-2-isopropylmalate [RHEA:32287]
Step 3 of 4: 3-isopropylmalate dehydrogenase (EC 1.1.1.85). Genes: leuB (EV210_1283, A0A4R1PLW5)
  (2R,3S)-3-isopropylmalate + NAD(+) = 4-methyl-2-oxopentanoate + CO2 + NADH [RHEA:32271]
Step 4 of 4: branched-chain-amino-acid transaminase (EC 2.6.1.42). Genes: EV210_102429 (A0A4R1Q1B8)
  L-isoleucine + 2-oxoglutarate = (S)-3-methyl-2-oxopentanoate + L-glutamate [RHEA:24801]
  L-leucine + 2-oxoglutarate = 4-methyl-2-oxopentanoate + L-glutamate [RHEA:18321]
  L-valine + 2-oxoglutarate = 3-methyl-2-oxobutanoate + L-glutamate [RHEA:24813]

Pathway: L-leucine biosynthesis (amino-acid biosynthesis) in Anaerospora hongkongensis.
